MapMan bin: RNA processing > organelle machinery > RNA modification > C-to-U RNA editing > PPR-type RNA editing factor activities > RNA editing factor (SEL1/PDM1)
Species: Cucumis sativus
Database: MapMan bin assignment (MapMan store resource 536)
Identifier: 16.6.2.2.4.39
Parent bin: RNA processing > organelle machinery > RNA modification > C-to-U RNA editing > PPR-type RNA editing factor activities

Genes assigned to this bin (1):
- csav3_2g033610
